Dopamine biosynthesis in Cephalopterus ornatus

Class: Catecholamine biosynthesis. Proteins placed by automatic annotation (unreviewed entries).

Other members. Genes: Th_1 (CEPORN_R10676, A0A7K5ULG2)
